Propanoyl-CoA degradation in Lichenibacterium ramalinae

Class: Metabolic intermediate metabolism. Proteins placed by automatic annotation (unreviewed entries).

Sub-pathway: succinyl-CoA from propanoyl-CoA
Step 1 of 3: propionyl-CoA carboxylase (EC 6.4.1.3). Genes: D3272_23320 (A0A4V1RI14)
  propanoyl-CoA + hydrogencarbonate + ATP = (S)-methylmalonyl-CoA + ADP + phosphate + H(+) [RHEA:23720]
